Organism: Candidatus Reidiella endopervernicosa. Proteins placed by automatic annotation (unreviewed entries).

Sub-pathway: glutathione from L-cysteine and L-glutamate
Step 1 of 2: glutamate--cysteine ligase (EC 6.3.2.2). Genes: gshA (HUE57_04075, A0A6N0I103)
  L-cysteine + L-glutamate + ATP = gamma-L-glutamyl-L-cysteine + ADP + phosphate + H(+) [RHEA:13285]
Step 2 of 2: glutathione synthase (EC 6.3.2.3). Genes: gshB (HUE57_00265, A0A6N0HRL8)
  gamma-L-glutamyl-L-cysteine + glycine + ATP = glutathione + ADP + phosphate + H(+) [RHEA:13557]

Pathway: glutathione biosynthesis (sulfur metabolism) in Candidatus Reidiella endopervernicosa.
